Sphingolipid metabolism - Triticum urartu (red wild einkorn wheat)
KEGG pathway tua00600
Organism: Triticum urartu (red wild einkorn wheat) (Eukaryotes > Plants > Monocots > Grass family)
Genes are placed on KEGG's reference pathway by orthology. The organism may not use every step.
Class: Metabolism > Lipid metabolism

Sphingosine biosynthesis (module M00099, complete in this genome)
1. Palmitoyl-CoA => 3-Dehydrosphinganine. Palmitoyl-CoA + L-Serine <=> 3-Dehydrosphinganine + CoA + CO2 (R01281, EC 2.3.1.50). Catalysed by serine palmitoyltransferase: 125527197, 125545837, 125549463, 125549476, 125552259.
2. 3-Dehydrosphinganine => Sphinganine. Sphinganine + NADP+ <=> 3-Dehydrosphinganine + NADPH + H+ (R02978, EC 1.1.1.102). Catalysed by 3-dehydrosphinganine reductase: TSC10A (125514259).
3. Sphinganine => Dihydroceramide. Acyl-CoA + Sphinganine <=> CoA + Dihydroceramide (R06517, EC 2.3.1.291, 2.3.1.297). Catalysed by very-long-chain ceramide synthase: 125509134, 125509172, 125514477, 125556085; ceramide synthase: LOH2 (125552205).
4. Dihydroceramide => N-Acylsphingosine. Dihydroceramide + 2 Ferrocytochrome b5 + Oxygen + 2 H+ <=> N-Acylsphingosine + 2 Ferricytochrome b5 + 2 H2O (R06519, EC 1.14.19.17). Catalysed by sphingolipid 4-desaturase/C4-monooxygenase: DES-1-LIKE (125539059), 125539063.
5. N-Acylsphingosine => Sphingosine. N-Acylsphingosine + H2O <=> Fatty acid + Sphingosine (R01494, EC 3.5.1.23). Catalysed by neutral ceramidase: 125506933, 125506940, 125544163.

Sphingosine degradation (module M00100, complete in this genome)
1. Sphingosine => Sphingosine 1-phosphate. Sphingosine + ATP <=> Sphingosine 1-phosphate + ADP (R01926, EC 2.7.1.91). Catalysed by sphingosine kinase: LOC125536634 (125536634), LOC125544987 (125544987).
2. Sphingosine 1-phosphate => Ethanolamine phosphate. Sphingosine 1-phosphate <=> Ethanolamine phosphate + Hexadecenal (R06516, EC 4.1.2.27). Catalysed by sphinganine-1-phosphate aldolase: DPL1 (125542698), 125542721.

Further reactions
* Dihydroceramide => Sphinganine. Dihydroceramide + H2O <=> Fatty acid + Sphinganine (R06518, EC 3.5.1.23). Catalysed by dihydroceramidase: ATCES1 (125550326); neutral ceramidase: 125506933, 125506940, 125544163.
* Sphinganine => Sphinganine 1-phosphate. ATP + Sphinganine <=> ADP + Sphinganine 1-phosphate (R02976, EC 2.7.1.91). Catalysed by sphingosine kinase: LOC125536634, LOC125544987.
* Sphinganine 1-phosphate => Ethanolamine phosphate. Sphinganine 1-phosphate <=> Ethanolamine phosphate + Hexadecanal (R02464, EC 4.1.2.27). Catalysed by sphinganine-1-phosphate aldolase: DPL1, 125542721.
* Sphinganine => Phytosphingosine. Sphinganine + 2 Ferrocytochrome b5 + Oxygen + 2 H+ <=> Phytosphingosine + 2 Ferricytochrome b5 + H2O (R06525, EC 1.14.18.5). Catalysed by sphinganine C4-monooxygenase: 125521640, 125523583, 125524644, 125525532, 125525590, 125530002, 125536142, 125548458, 125550311, 125553614.
* Phytoceramide => Phytosphingosine. Phytoceramide + H2O <=> Fatty acid + Phytosphingosine (R06528, EC 3.5.1.23). Catalysed by neutral ceramidase: 125506933, 125506940, 125544163.
* Dihydroceramide => Phytoceramide. Dihydroceramide + 2 Ferrocytochrome b5 + Oxygen + 2 H+ <=> Phytoceramide + 2 Ferricytochrome b5 + H2O (R06526, EC 1.14.18.5). Catalysed by sphinganine C4-monooxygenase: 125521640, 125523583, 125524644, 125525532, 125525590, 125530002, 125536142, 125548458, 125550311, 125553614.
* N-Acylsphingosine => Ceramide 1-phosphate. ATP + N-Acylsphingosine <=> ADP + Ceramide 1-phosphate (R01495, EC 2.7.1.138). Catalysed by ceramide kinase: ACD5 (125513947).
* Digalactosylceramide => Galactosylceramide. Digalactosylceramide + H2O <=> Galactosylceramide + D-Galactose (R04019, EC 3.2.1.22). Catalysed by alpha-galactosidase: LOC125506939 (125506939), LOC125509016 (125509016), LOC125509031 (125509031), 125509036, LOC125514041 (125514041), LOC125529305 (125529305), LOC125529677 (125529677).
* Sphingosine => N-Acylsphingosine. Acyl-CoA + Sphingosine <=> CoA + N-Acylsphingosine (R01496, EC 2.3.1.291, 2.3.1.297). Catalysed by very-long-chain ceramide synthase: 125509134, 125509172, 125514477, 125556085; ceramide synthase: LOH2.
* Glucosylceramide => N-Acylsphingosine. Glucosylceramide + H2O <=> D-Glucose + N-Acylsphingosine (R01498, EC 3.2.1.45). Catalysed by non-lysosomal glucosylceramidase: 125510472, 125520174, 125520636, 125531488, 125532449, 125550652, 125550739, 125555383.
* Lactosylceramide => Glucosylceramide. Lactosylceramide + H2O <=> Glucosylceramide + D-Galactose (R03355, EC 3.2.1.23). Catalysed by beta-galactosidase: 125546069; beta-galactosidase: BGAL17 (125530739), 125537755.
* Gangliotriaosylceramide-II3 sulfate => Lactosylceramide sulfate. Gangliotriaosylceramide-II3 sulfate + H2O <=> Lactosylceramide sulfate + N-Acetyl-D-galactosamine (R12963, EC 3.2.1.52). Catalysed by hexosaminidase: 125518547, 125530177, 125541337, HEXO1 (125544551), 125544570, 125552487.
* Globoside => alpha-D-Galactosyl-(1->4)-beta-D-galactosyl-(1->4)-beta-D-glucosyl-(1<->1)-ceramide. alpha-D-Galactosyl-(1->4)-beta-D-galactosyl-(1->4)-beta-D-glucosyl-(1<->1)-ceramide + N-Acetyl-D-galactosamine <=> Globoside + H2O (R04184, EC 3.2.1.52). Catalysed by hexosaminidase: 125518547, 125530177, 125541337, HEXO1, 125544570, 125552487.
* alpha-D-Galactosyl-(1->4)-beta-D-galactosyl-(1->4)-beta-D-glucosyl-(1<->1)-ceramide => Lactosylceramide. alpha-D-Galactosyl-(1->4)-beta-D-galactosyl-(1->4)-beta-D-glucosyl-(1<->1)-ceramide + H2O <=> D-Galactose + Lactosylceramide (R03618, EC 3.2.1.22). Catalysed by alpha-galactosidase: LOC125506939, LOC125509016, LOC125509031, 125509036, LOC125514041, LOC125529305, LOC125529677.
* D-Galactosyl-N-acetyl-D-galactosaminyl-(N-acetylneuraminyl)-D-galactosyl-D-glucosylceramide => N-Acetyl-D-galactosaminyl-(N-acetylneuraminyl)-D-galactosyl-D-glucosylceramide. D-Galactosyl-N-acetyl-D-galactosaminyl-(N-acetylneuraminyl)-D-galactosyl-D-glucosylceramide + H2O <=> N-Acetyl-D-galactosaminyl-(N-acetylneuraminyl)-D-galactosyl-D-glucosylceramide + D-Galactose (R04633, EC 3.2.1.23). Catalysed by beta-galactosidase: BGAL17, 125537755.
* N-Acetyl-D-galactosaminyl-(N-acetylneuraminyl)-D-galactosyl-D-glucosylceramide => GM3. N-Acetyl-D-galactosaminyl-(N-acetylneuraminyl)-D-galactosyl-D-glucosylceramide + H2O <=> GM3 + N-Acetyl-D-galactosamine (R04586, EC 3.2.1.52). Catalysed by hexosaminidase: 125518547, 125530177, 125541337, HEXO1, 125544570, 125552487.
* GA1 => GA2. GA1 + H2O <=> GA2 + D-Galactose (R05112, EC 3.2.1.23). Catalysed by beta-galactosidase: BGAL17, 125537755.
* GA2 => Lactosylceramide. GA2 + H2O <=> Lactosylceramide + N-Acetyl-D-galactosamine (R03492, EC 3.2.1.52). Catalysed by hexosaminidase: 125518547, 125530177, 125541337, HEXO1, 125544570, 125552487.
* D-Glucosylsphingosine => Sphingosine. D-Glucosylsphingosine + H2O <=> D-Glucose + Sphingosine (R13178, EC 3.2.1.45). Catalysed by non-lysosomal glucosylceramidase: 125510472, 125520174, 125520636, 125531488, 125532449, 125550652, 125550739, 125555383.

Modules complete in this genome
* Sphingosine biosynthesis (M00099)
* Sphingosine degradation (M00100)
* Ceramide biosynthesis (M00094)
